Organism: Homo sapiens

Components:
TRAF7 (E3 ubiquitin-protein ligase TRAF7, UniProt Q6Q0C0)
RALYL (RNA-binding Raly-like protein, UniProt Q86SE5)

hu.MAP: huMAP3_07041.1
Evidence: machine learning method evidence used in automatic assertion (ECO:0008004)

Complex: Predicted complex RALYL-TRAF7
Complex Portal accession: CPX-17286